Organism: Mangrovivirga cuniculi. Proteins placed by automatic annotation (unreviewed entries).

Member: N-acetylmuramic acid 6-phosphate etherase (EC 4.2.1.126). Genes: murQ (DCC35_00330, A0A4D7JL92)
  N-acetyl-D-muramate 6-phosphate + H2O = N-acetyl-D-glucosamine 6-phosphate + (R)-lactate [RHEA:26410]

Pathway: N-acetylmuramate degradation (amino-sugar metabolism) in Mangrovivirga cuniculi.
